Carbapenem biosynthesis - Tremella mesenterica
KEGG pathway tms00332
Organism: Tremella mesenterica (Eukaryotes > Fungi > Basidiomycetes > Tremellomycetes)
Projected from a reference pathway through KEGG orthologs, so not all of it need apply to this organism.
Class: Metabolism > Biosynthesis of other secondary metabolites

Carbapenems are broad-spectrum beta-lactam antibiotics, which are often considered as the antibiotics of last resort. A naturally occurring carbapenem, thienamycin, was first discovered in Streptomyces cattleya. This diagram shows how a simple carbapenem, carbapenem-3-carboxylate, is synthesized from malonyl-CoA and pyrroline-5-carboxylate. For structurally complex carbapenems, such as thienamycin, olivanic acid, epi-thienamycin and carbapenems of the OA-6129 group, uncertainty remains about the mechanism and timing for the inversion of the C-5 carbapenam bridgehead, the desaturation of the C-2/C-3 bond and the attachment of the C-2 and C-6 side chains.

Reactions
L-Glutamate => L-Glutamyl 5-phosphate. ATP + L-Glutamate <=> ADP + L-Glutamyl 5-phosphate (R00239, EC 2.7.2.11). Catalysed by glutamate 5-kinase: TREMEDRAFT_71742.
L-Glutamyl 5-phosphate => L-Glutamate 5-semialdehyde. L-Glutamate 5-semialdehyde + Orthophosphate + NADP+ <=> L-Glutamyl 5-phosphate + NADPH + H+ (R03313, EC 1.2.1.41). Catalysed by glutamate-5-semialdehyde dehydrogenase: TREMEDRAFT_42828.
